Organism: [Bacteroides] pectinophilus ATCC 43243. Proteins placed by automatic annotation (unreviewed entries).

Sub-pathway: ADP-L-glycero-beta-D-manno-heptose from D-glycero-beta-D-manno-heptose 7-phosphate
Step 3 of 4: D-glycero-beta-D-manno-heptose 1-phosphate adenylyltransferase (EC 2.7.7.70); D-glycero-beta-D-manno-heptose-7-phosphate kinase (EC 2.7.1.167). Genes: hldE (BACPEC_02425, B7AUM7)
  D-glycero-beta-D-manno-heptose 1-phosphate + ATP + H(+) = ADP-D-glycero-beta-D-manno-heptose + diphosphate [RHEA:27465]
  D-glycero-beta-D-manno-heptose 7-phosphate + ATP = D-glycero-beta-D-manno-heptose 1,7-bisphosphate + ADP + H(+) [RHEA:27473]
Step 4 of 4: ADP-glyceromanno-heptose 6-epimerase (EC 5.1.3.20). Genes: hldD (BACPEC_02428, B7AUN0)
  ADP-D-glycero-beta-D-manno-heptose = ADP-L-glycero-beta-D-manno-heptose [RHEA:17577]

Pathway: ADP-L-glycero-beta-D-manno-heptose biosynthesis (nucleotide-sugar biosynthesis) in [Bacteroides] pectinophilus ATCC 43243.
